Protoheme biosynthesis in Targowskia paracuniculus

Class: Porphyrin-containing compound metabolism. Proteins placed by automatic annotation (unreviewed entries).

Sub-pathway: protoheme from protoporphyrin-IX
Step 1 of 1: protoporphyrin ferrochelatase (EC 4.98.1.1); coproporphyrin ferrochelatase (EC 4.99.1.9). Genes: hemH (B0187_08670, A0A1T0AQR4)
  heme b + 2 H(+) = protoporphyrin IX + Fe(2+) [RHEA:22584]
  Fe-coproporphyrin III + 2 H(+) = coproporphyrin III + Fe(2+) [RHEA:49572]

Not placed at a step:
Other members. Genes: B0187_04660 (A0A1T0ASZ0)
